# Cell cycle organisation > organelle division > plastid division > peptidoglycan system > UDP-N-acetylmuramic acid pentapeptide formation

Organism: Avicennia marina
Source: MapMan bin assignment (PLAZA 5.0)

Cell cycle organisation > organelle division > plastid division > peptidoglycan system > UDP-N-acetylmuramic acid pentapeptide formation > enzyme MurE (1):
- MSTRG.13839

Cell cycle organisation > organelle division > plastid division > peptidoglycan system > UDP-N-acetylmuramic acid pentapeptide formation > D-alanine:D-alanine ligase (DDL) (1):
MSTRG.5530

Identifier: 13.6.1.8.2
Parent bin: Cell cycle organisation > organelle division > plastid division > peptidoglycan system
Child terms with annotated genes: Cell cycle organisation > organelle division > plastid division > peptidoglycan system > UDP-N-acetylmuramic acid pentapeptide formation > enzyme MurE (1); Cell cycle organisation > organelle division > plastid division > peptidoglycan system > UDP-N-acetylmuramic acid pentapeptide formation > D-alanine:D-alanine ligase (DDL) (1)
